# Cda
Organism: Mus musculus (translated from human by orthology)
Evidence: text mining, prediction, high-throughput screens or automatic expansion of pathway diagrams; not curated as such by hand
Identifier: P56389
Protein name: Cytidine deaminase

Text-mined or predicted regulation:
- Transcription factors without a cited paper, each regulates transcription of Cda: Cbx2 [ReMap, DoRothEA confidence D]; Cebpa [HOCOMOCO, PAZAR, DoRothEA confidence C]; Ctcf, Esr1, Foxa1, Gata3, Hnf4a, Prdm14, Stat1, Tfap2c [PAZAR, DoRothEA confidence D]